pyrimidine nucleobases salvage II

Organism: Synechococcus elongatus PCC 7942
Source: SynelCyc 26.5
This pathway was predicted computationally in this organism.

Steps:
1. H+ + H2O + cytosine => ammonium + uracil (EC 3.5.4.1; CYTDEAM-RXN)
   enzyme: cytosine deaminase, encoded by codA (SYNPCC7942_0568)
[pyrimidine nucleobases salvage I]
2. 5-phospho-α-D-ribose 1-diphosphate + uracil => diphosphate + UMP (EC 2.4.2.9; URACIL-PRIBOSYLTRANS-RXN)
   enzyme: uracil phosphoribosyltransferase, encoded by upp (SYNPCC7942_1715)
   enzyme: Uracil phosphoribosyltransferase, encoded by pyrR (SYNPCC7942_1319)

Genes (3): codA, upp, pyrR

Identifier: PWY-7194
Synonyms: cytosine salvage
Pathway class: Pyrimidine Nucleotide Salvage
Sub-pathways: pyrimidine nucleobases salvage I
Linked pathways: cytosine -> transport; uracil -> transport; UMP -> UTP and CTP de novo biosynthesis
Evidence: computational
